Glutathione metabolism in Cognaticolwellia beringensis

Class: Sulfur metabolism. Proteins placed by automatic annotation (unreviewed entries).

Member: glutathione gamma-glutamate hydrolase (EC 3.4.19.13); gamma-glutamyltransferase (EC 2.3.2.2). Genes: ggt (B5D82_19710, A0A222GE06)
  glutathione + H2O = L-cysteinylglycine + L-glutamate [RHEA:28807]
  an N-terminal (5-L-glutamyl)-[peptide] + an alpha-amino acid = 5-L-glutamyl amino acid + an N-terminal L-alpha-aminoacyl-[peptide] [RHEA:23904]
  an S-substituted glutathione + H2O = an S-substituted L-cysteinylglycine + L-glutamate [RHEA:59468]
Member: glutathione gamma-glutamate hydrolase (EC 3.4.19.13); gamma-glutamyltransferase (EC 2.3.2.2). Genes: ggt (B5D82_04130, A0A222G5L4)
  an S-substituted glutathione + H2O = an S-substituted L-cysteinylglycine + L-glutamate [RHEA:59468]
  glutathione + H2O = L-cysteinylglycine + L-glutamate [RHEA:28807]
  an N-terminal (5-L-glutamyl)-[peptide] + an alpha-amino acid = 5-L-glutamyl amino acid + an N-terminal L-alpha-aminoacyl-[peptide] [RHEA:23904]
